A KEGG organism pathway
Organism: Microchaete diplosiphon (Prokaryotes > Bacteria > Cyanobacteriota > Microchaete)
The steps and any description are KEGG's general ones. This genome's genes are matched to them by orthology.
Only part of this genome's gene assignments is listed here.

## Genes
- NIES3275_05710: glycosyl hydrolase 38 protein [K01191; EC 3.2.1.24]
- NIES3275_45030: hypothetical protein [K17108; EC 3.2.1.45]

This pathway is Other glycan degradation - Microchaete diplosiphon.
KEGG pathway mdp00511
Class: Metabolism > Glycan biosynthesis and metabolism
